RNA processing > pre-mRNA splicing > U2-type-intron-specific major spliceosome > U1 small nuclear ribonucleoprotein particle (snRNP) > accessory protein activities > pre-mRNA-processing protein (PRP40A/B)
Oropetium thomaeum, MapMan bin assignment (PLAZA 5.0)

Identifier: 16.2.1.1.5.4
Parent bin: RNA processing > pre-mRNA splicing > U2-type-intron-specific major spliceosome > U1 small nuclear ribonucleoprotein particle (snRNP) > accessory protein activities

Genes assigned to this bin (1):
- Ot_Chr5_g05234
